# Cell cycle organisation > mitosis and meiosis > meiotic recombination > meiotic double strand break initiation > meiotic topoisomerase-VI complex

Organism: Oropetium thomaeum
Source: MapMan bin assignment (PLAZA 5.0)

Cell cycle organisation > mitosis and meiosis > meiotic recombination > meiotic double strand break initiation > meiotic topoisomerase-VI complex > component a/SPO11 (2):
Ot_Chr4_g07593, Ot_Chr9_g23142

Cell cycle organisation > mitosis and meiosis > meiotic recombination > meiotic double strand break initiation > meiotic topoisomerase-VI complex > component b/MTOP6b (1):
Ot_Chr2_g16333

Cell cycle organisation > mitosis and meiosis > meiotic recombination > meiotic double strand break initiation > meiotic topoisomerase-VI complex > accessory component MIDGET (1):
Ot_Chr1_g14342

Cell cycle organisation > mitosis and meiosis > meiotic recombination > meiotic double strand break initiation > meiotic topoisomerase-VI complex > accessory component RHL1 (1):
Ot_Chr4_g00140

Identifier: 13.3.5.2.1
Parent bin: Cell cycle organisation > mitosis and meiosis > meiotic recombination > meiotic double strand break initiation
Child terms with annotated genes: Cell cycle organisation > mitosis and meiosis > meiotic recombination > meiotic double strand break initiation > meiotic topoisomerase-VI complex > component a/SPO11 (2); Cell cycle organisation > mitosis and meiosis > meiotic recombination > meiotic double strand break initiation > meiotic topoisomerase-VI complex > component b/MTOP6b (1); Cell cycle organisation > mitosis and meiosis > meiotic recombination > meiotic double strand break initiation > meiotic topoisomerase-VI complex > accessory component MIDGET (1); Cell cycle organisation > mitosis and meiosis > meiotic recombination > meiotic double strand break initiation > meiotic topoisomerase-VI complex > accessory component RHL1 (1)
